L-serine biosynthesis in Rhodosalinus sediminis

Class: Amino-acid biosynthesis. Proteins placed by automatic annotation (unreviewed entries).

Sub-pathway: L-serine from 3-phospho-D-glycerate
Step 1 of 3: phosphoglycerate dehydrogenase (EC 1.1.1.95); 2-oxoglutarate reductase (EC 1.1.1.399). Genes: DRV84_12555 (A0A3D9BNP7)
  (2R)-3-phosphoglycerate + NAD(+) = 3-phosphooxypyruvate + NADH + H(+) [RHEA:12641]
  (R)-2-hydroxyglutarate + NAD(+) = 2-oxoglutarate + NADH + H(+) [RHEA:49612]
Step 2 of 3: phosphoserine transaminase (EC 2.6.1.52). Genes: DRV84_12560 (A0A3D9BNP5)
  O-phospho-L-serine + 2-oxoglutarate = 3-phosphooxypyruvate + L-glutamate [RHEA:14329]
Step 3 of 3: phosphoserine phosphatase (EC 3.1.3.3). Genes: serB (DRV84_07935, A0A3D9BV02)
  O-phospho-D-serine + H2O = D-serine + phosphate [RHEA:24873]
  O-phospho-L-serine + H2O = L-serine + phosphate [RHEA:21208]
